Purine nucleoside salvage in Xylella fastidiosa M23

Class: Purine metabolism. Proteins placed by automatic annotation (unreviewed entries).

Member: S-methyl-5'-thioinosine phosphorylase (EC 2.4.2.44). Genes: XfasM23_1466 (B2I6G7)
  S-methyl-5'-thioinosine + phosphate = 5-(methylsulfanyl)-alpha-D-ribose 1-phosphate + hypoxanthine [RHEA:30643]
